Methylamine degradation in Arthrobacter woluwensis

Class: One-carbon metabolism. Proteins placed by automatic annotation (unreviewed entries).

Other members. Genes: SAMN04489745_0185 (A0A1H4JIL4), SAMN04489745_3039 (A0A1H4T256)
